Path2Models BMID000000141455: Cysteine and methionine metabolism
Organism: Apis mellifera
28 reactions and 21 genes.
The model assigns no subsystems; reactions are grouped by the KEGG pathway of their KEGG reaction, so a group may be only a fragment of its pathway. Arrows are two-way because the pipeline did not curate directions.

- H2O + L-cystathionine dizwitterion <-> homocysteine zwitterion + L-serine in the intracellular. L-serine hydro-lyase (adding homocysteine; L-cystathionine-forming) (EC 4.2.1.22), encoded by Cbs. KEGG R01290.
- S-adenosyl-L-homocysteine + H2O <-> homocysteine zwitterion + adenosine in the intracellular. S-Adenosyl-L-homocysteine hydrolase (EC 3.3.1.1), encoded by Ahcy or LOC551762. KEGG R00192.
- H(+) + S-adenosyl-L-homocysteine + L-methionine zwitterion <-> homocysteine zwitterion + S-adenosyl-L-methionine in the intracellular. S-Adenosyl-L-methionine:L-homocysteine S-methyltransferase (EC 2.1.1.-, 2.1.1.10), encoded by LOC725816. KEGG R00650.
- H(+) + S-adenosyl-L-methionine <-> CO(2) + S-adenosylmethioninaminium in the intracellular. S-adenosyl-L-methionine carboxy-lyase [(5-deoxy-5-adenosyl)(3-aminopropyl)methylsulfonium-forming] (EC 4.1.1.50), encoded by SamDC. KEGG R00178.
- H(+) + spermidine(3+) + 5'-S-methyl-5'-thioadenosine <-> putrescine + S-adenosylmethioninaminium in the intracellular. S-adenosylmethioninamine:putrescine 3-aminopropyltransferase (EC 2.5.1.16), encoded by SpdS. KEGG R01920.
- H(+) + 5'-S-methyl-5'-thioadenosine + spermine(4+) <-> spermidine(3+) + S-adenosylmethioninaminium in the intracellular. S-adenosylmethioninamine:spermidine 3-aminopropyltransferase (EC 2.5.1.16, 2.5.1.22), encoded by Sms or SpdS. KEGG R02869.
- H2O + ATP + L-methionine zwitterion <-> diphosphate(3-) + S-adenosyl-L-methionine + phosphate in the intracellular. ATP:L-methionine S-adenosyltransferase (EC 2.5.1.6), encoded by Sam-S. KEGG R00177.
- H(+) + a DNA 5-methylcytosine + S-adenosyl-L-homocysteine <-> DNA-Cytosines + S-adenosyl-L-methionine in the intracellular. S-Adenosyl-L-methionine:DNA (cytosine-5-)-methyltransferase (EC 2.1.1.37), encoded by Dnmt1a or Dnmt3 or LOC726540. KEGG R04858.
- L-methionine zwitterion + (6S)-5,6,7,8-tetrahydrofolate <-> homocysteine zwitterion + 5-methyltetrahydrofolate(2-) in the intracellular. 5-Methyltetrahydrofolate:L-homocysteine S-methyltransferase (EC 2.1.1.13, 2.1.1.14), encoded by LOC725816. KEGG R00946.
- homocysteine zwitterion + betaine <-> N,N-dimethylglycine zwitterion + L-methionine zwitterion in the intracellular. Trimethylaminoacetate:L-homosysteine S-methyltransferase (EC 2.1.1.5), encoded by LOC725816. KEGG R02821.
- 4-methylthio-2-oxobutanoate + L-glutamate <-> 2-oxoglutarate + L-methionine zwitterion in the intracellular. R07396 (EC 2.6.1.2, 2.6.1.42, 2.6.1.5, 2.6.1.57, 2.6.1.6, 2.6.1.73), encoded by Tat. KEGG R07396.
- 2-oxoglutarate + L-cysteate(1-) <-> 3-sulfonatopyruvate(2-) + L-glutamate in the intracellular. L-cysteate:2-oxoglutarate aminotransferase (EC 2.6.1.1), encoded by Got2. KEGG R02433.
- 2-oxoglutarate + 3-sulfino-L-alanine <-> 3-sulfinyl-pyruvate + L-glutamate in the intracellular. 3-sulfino-L-alanine:2-oxoglutarate aminotransferase (EC 2.6.1.-, 2.6.1.1), encoded by Got2. KEGG R02619.
- 2-oxoglutarate + L-cysteine zwitterion <-> 3-mercaptopyruvate + L-glutamate in the intracellular. L-Cysteine:2-oxoglutarate aminotransferase (EC 2.6.1.1, 2.6.1.3), encoded by Got2. KEGG R00895.
- 2-oxoglutarate + L-cysteine zwitterion <-> 3-mercaptopyruvate + glutamate(1-) in the intracellular. L-cysteine:2-oxoglutarate aminotransferase (EC 2.6.1.1), encoded by Got2. KEGG R00896.
- H(+) + NADH(2-) + 3-mercaptopyruvate <-> NAD(+) + 3-Mercaptolactate in the intracellular. 3-Mercaptolactate:NAD+ oxidoreductase (EC 1.1.1.27), encoded by LOC411188. KEGG R03104.
- H2O + dioxygen + L-methionine zwitterion <-> NH4(+) + hydrogen peroxide + 4-methylthio-2-oxobutanoate in the intracellular. L-Methionine:oxygen oxidoreductase (deaminating) (EC 1.4.3.2), encoded by Tat. KEGG R00648.
- H(+) + 4-methylthio-2-oxobutanoate + formate <-> dioxygen + 1,2-dihydroxy-3-keto-5-methylthiopentene in the intracellular. 1,2-dihydroxy-5-(methylthio)pent-1-en-3-one:oxygen oxidoreductase (formate-forming) (EC 1.13.11.54), encoded by Adi1. KEGG R07364.
- H(+) + dioxygen + 1,2-dihydroxy-3-keto-5-methylthiopentene <-> H(+) + 3-(methylthio)propionate + carbon monoxide(1+) + formate in the intracellular. 1,2-dihydroxy-5-(methylthio)pent-1-en-3-one:oxygen oxidoreductase (formate- and CO-forming) (EC 1.13.11.53), encoded by Adi1. KEGG R07363.
- H2O + 5-(methylsulfanyl)-2,3-dioxopentyl phosphate(2-) <-> H(+) + 1,2-dihydroxy-3-keto-5-methylthiopentene + phosphate in the intracellular. 2-hydroxy-5-(methylthio)-3-oxopent-1-enyl phosphate phosphohydrolase (EC 3.1.3.77, 3.1.3.87), encoded by Enoph. KEGG R07394, R07395.
- H(+) + 3-sulfino-L-alanine <-> dioxygen + L-cysteine zwitterion in the intracellular. L-Cysteine:oxygen oxidoreductase (EC 1.13.11.20), encoded by LOC726371. KEGG R00893.
- H2O + L-cystathionine dizwitterion <-> NH4(+) + 2-oxobutanoate + L-cysteine zwitterion in the intracellular. L-cystathionine cysteine-lyase (deaminating; 2-oxobutanoate-forming) (EC 4.4.1.1), encoded by Cth. KEGG R01001.
- H2O + L-cysteine zwitterion <-> H(+) + NH4(+) + pyruvate + hydrogen sulfide in the intracellular. L-Cysteine hydrogen-sulfide-lyase (deaminating; pyruvate-forming) (EC 4.1.99.1, 4.4.1.1, 4.4.1.8), encoded by Cth. KEGG R00782.
- H2O + L-cystine zwitterion <-> NH4(+) + pyruvate + 3-disulfanyl-L-alanine zwitterion in the intracellular. L-Cystine L-Cysteine-lyase (deaminating) (EC 4.4.1.1, 4.4.1.8), encoded by Cth. KEGG R02408.
- homocysteine zwitterion + 5-methyltetrahydropteroyltri-L-glutamate(4-) <-> tetrahydropteroyltri-L-glutamate(4-) + L-methionine zwitterion in the intracellular. 5-Methyltetrahydropteroyltri-L-glutamate:L-homocysteine S-methyltransferase (EC 2.1.1.14), encoded by LOC725816. KEGG R04405.
- H2O + 5-(methylsulfanyl)-2,3-dioxopentyl phosphate(2-) <-> S-methyl-5-thio-D-ribulose 1-phosphate(2-) in the intracellular. S-methyl-5-thio-D-ribulose-1-phosphate hydro-lyase (EC 4.2.1.109), encoded by LOC552014. KEGG R07392.
- S-methyl-5-thio-alpha-D-ribose 1-phosphate(2-) <-> S-methyl-5-thio-D-ribulose 1-phosphate(2-) in the intracellular. 5-Methylthio-5-deoxy-D-ribose-1-phosphate ketol-isomerase (EC 5.3.1.23), encoded by LOC409023. KEGG R04420.
- adenine + S-methyl-5-thio-alpha-D-ribose 1-phosphate(2-) <-> 5'-S-methyl-5'-thioadenosine + phosphate in the intracellular. S-methyl-5'-thioadenosine:phosphate S-methyl-5-thio-alpha-D-ribosyl-transferase (EC 2.4.2.28), encoded by LOC552740. KEGG R01402.